PpGpp biosynthesis in Lactobacillus equicursoris DSM 19284 = JCM 14600 = CIP 110162

Class: Purine metabolism. Proteins placed by automatic annotation (unreviewed entries).

Sub-pathway: ppGpp from GTP
Step 1 of 2: GTP diphosphokinase (EC 2.7.6.5). Genes: FC20_GL000510 (K0NLU2)
  GTP + ATP = guanosine 3'-diphosphate 5'-triphosphate + AMP [RHEA:22088]

Not placed at a step:
Other members. Genes: FC20_GL001749 (K0NUE1), FC20_GL000123 (K0NZ86)
